Vesicle trafficking > post-Golgi trafficking > clathrin coated vesicle (CCV) machinery > AP-5 cargo adaptor complex > large subunit beta (AP5B)
Oryza sativa Kitaake, MapMan bin assignment (PLAZA 5.0)

Identifier: 22.3.1.6.2
Parent bin: Vesicle trafficking > post-Golgi trafficking > clathrin coated vesicle (CCV) machinery > AP-5 cargo adaptor complex

Genes assigned to this bin (1):
- OsKitaake02g394400
